676760526 targets
Sisymbrium irio, PlantRegMap

Method: promoter scan with the factor's binding motif, no further support

Genes with the motif in their promoter (789):
676758370, 676737000, 676721986, 676755022, 676736280, 676697748, 676775810, 676704168, 676701882, 676715932, 676727734, 676704108, 676703154, 676783714, 676780578, 676711508, 676755710, 676708764, 676765986, 676793088, 676707504, 676726722, 676781048, 676732820, 676718836,
676700182, 676759870, 676770816, 676777726, 676779426, 676771768, 676756536, 676782136, 676698382, 676793226, 676767560, 676783756, 676794798, 676727108, 676791422, 676702270, 676740850, 676771156, 676729210, 676695278, 676776242, 676776880, 676748650, 676719324, 676729500,
676788632, 676750846, 676763484, 676749794, 676706450, 676715630, 676793134, 676760444, 676752994, 676702878, 676771744, 676773384, 676751358, 676744614, 676739480, 676717456, 676705960, 676749692, 676717012, 676786496, 676717346, 676776492, 676772212, 676764846, 676715272,
676722810, 676711398, 676708528, 676772826, 676734422, 676724926, 676757158, 676766194, 676723206, 676775234, 676763374, 676789058, 676706868, 676782774, 676707746, 676776758, 676705310, 676715326, 676764254, 676763962, 676713014, 676706590, 676752874, 676776396, 676792632,
676786308, 676791878, 676722356, 676748110, 676697722, 676771380, 676746864, 676793062, 676696698, 676761206, 676786250, 676783164, 676789302, 676758242, 676713952, 676784202, 676760608, 676790274, 676708244, 676740544, 676769558, 676754008, 676704054, 676788326, 676727260,
676768400, 676731448, 676747308, 676747588, 676789724, 676754248, 676778468, 676747606, 676737380, 676736372, 676702612, 676790742, 676772162, 676760956, 676707204, 676721982, 676784930, 676753056, 676703020, 676774186, 676701698, 676745072, 676718196, 676772226, 676784170,
676721756, 676779988, 676739694, 676761666, 676744908, 676730008, 676733500, 676714294, 676703730, 676792248, 676754004, 676765600, 676708814, 676790316, 676778546, 676774924, 676715988, 676705298, 676774948, 676707390, 676724614, 676744552, 676720208, 676772598, 676753296,
676732004, 676732996, 676714900, 676756420, 676705330, 676777434, 676790508, 676780260, 676770282, 676752498, 676768210, 676708132, 676774234, 676728632, 676740512, 676715470, 676707968, 676783758, 676709464, 676771244, 676789878, 676746504, 676783516, 676743418, 676753852,
676733820, 676696944, 676701340, 676794808, 676735604, 676789018, 676769726, 676775770, 676732022, 676753096, 676728570, 676747566, 676767706, 676696434, 676784490, 676731856, 676779304, 676754544, 676765610, 676780002, 676731656, 676721858, 676771942, 676772152, 676713122,
676718554, 676732660, 676723398, 676777332, 676791618, 676760104, 676785158, 676739960, 676762096, 676733014, 676712260, 676743788, 676762624, 676782950, 676725104, 676726480, 676732388, 676752582, 676743420, 676712222, 676793328, 676783532, 676778028, 676713498, 676792538,
676706844, 676724824, 676754394, 676707708, 676712374, 676791210, 676776352, 676788304, 676732622, 676757894, 676746456, 676719318, 676787322, 676700224, 676728536, 676744172, 676782334, 676738914, 676710216, 676755938, 676778880, 676773388, 676781852, 676739926, 676703764,
676770286, 676771214, 676752286, 676711228, 676767206, 676719842, 676783200, 676729758, 676787074, 676749830, 676747382, 676758114, 676781358, 676708556, 676753058, 676773674, 676764066, 676714000, 676787180, 676794840, 676751354, 676788954, 676755094, 676736506, 676762422,
676782222, 676745422, 676751910, 676706826, 676784840, 676737318, 676744460, 676729478, 676743756, 676766726, 676735244, 676750852, 676772040, 676722132, 676791314, 676746958, 676780220, 676782686, 676792198, 676708332, 676709542, 676701872, 676700392, 676707062, 676764206,
676714344, 676769962, 676761560, 676711076, 676701854, 676774080, 676749600, 676699622, 676760154, 676743020, 676786062, 676735002, 676712642, 676777572, 676742786, 676727456, 676774192, 676735238, 676738990, 676751364, 676770558, 676706142, 676791288, 676764592, 676742298,
676697702, 676768596, 676791334, 676699488, 676705856, 676784148, 676726836, 676749422, 676740594, 676782226, 676755878, 676712454, 676754326, 676761900, 676695308, 676742324, 676751580, 676782962, 676726678, 676786484, 676697120, 676775722, 676732074, 676722628, 676787998,
676706052, 676697082, 676771682, 676745508, 676721806, 676714578, 676731948, 676712742, 676705428, 676790162, 676732588, 676779018, 676735552, 676780494, 676706752, 676710978, 676791660, 676705448, 676788244, 676770254, 676712224, 676740938, 676761592, 676723144, 676733200,
676705032, 676746230, 676722718, 676719856, 676708750, 676777956, 676791996, 676759752, 676701126, 676711170, 676739380, 676793146, 676730010, 676710340, 676786310, 676697388, 676766320, 676722734, 676736620, 676721650, 676706944, 676749836, 676770124, 676702158, 676770054,
676750996, 676771944, 676709162, 676705402, 676716928, 676766684, 676744276, 676730758, 676699082, 676736822, 676772538, 676695276, 676699930, 676704078, 676752306, 676776190, 676787320, 676787516, 676703280, 676739052, 676795020, 676787198, 676744832, 676732144, 676766196,
676754504, 676736222, 676727064, 676732500, 676779602, 676747310, 676765854, 676777622, 676711306, 676788648, 676743076, 676750800, 676732456, 676735880, 676730166, 676775822, 676776514, 676771904, 676739008, 676739148, 676742390, 676781190, 676769200, 676707508, 676725774,
676787774, 676753104, 676701670, 676710956, 676734736, 676729024, 676731174, 676785836, 676756170, 676748360, 676778094, 676758256, 676789976, 676712806, 676733066, 676782002, 676764858, 676714178, 676704166, 676695616, 676785438, 676743628, 676702656, 676715948, 676792626,
676726478, 676725240, 676702806, 676783580, 676720344, 676786332, 676783584, 676737228, 676736712, 676706542, 676755068, 676772404, 676721970, 676732872, 676766334, 676702838, 676718662, 676781266, 676729222, 676709274, 676743908, 676767302, 676783134, 676702990, 676719664,
676710784, 676707428, 676771420, 676728006, 676776678, 676701212, 676726354, 676785570, 676720402, 676748934, 676698032, 676767466, 676784768, 676789434, 676714866, 676764024, 676751584, 676753558, 676700882, 676782138, 676737390, 676703726, 676704510, 676786242, 676700616,
676748052, 676704440, 676745896, 676780376, 676791262, 676756636, 676715230, 676701492, 676794842, 676772052, 676752308, 676788884, 676719008, 676704238, 676791346, 676711866, 676716134, 676772824, 676721812, 676780810, 676766762, 676738002, 676774606, 676755776, 676794970,
676791250, 676770934, 676729546, 676732862, 676788310, 676723118, 676725918, 676717612, 676771454, 676697044, 676785896, 676764600, 676706578, 676754396, 676776354, 676757554, 676752636, 676759818, 676793310, 676704274, 676731172, 676709276, 676789472, 676787122, 676774396,
676782798, 676700552, 676767046, 676775500, 676757942, 676728138, 676722624, 676791298, 676700788, 676793804, 676727344, 676787436, 676775386, 676794052, 676703398, 676704518, 676742368, 676726454, 676715890, 676733234, 676775604, 676747936, 676771652, 676709974, 676774796,
676749130, 676712082, 676752802, 676761228, 676756370, 676701786, 676722164, 676782062, 676709098, 676753634, 676788854, 676750160, 676702302, 676750058, 676702022, 676734644, 676717470, 676701294, 676720120, 676786276, 676736892, 676740228, 676769470, 676728126, 676720234,
676698254, 676697134, 676770026, 676756228, 676765756, 676698422, 676757448, 676752626, 676744062, 676704500, 676777884, 676756640, 676762456, 676705584, 676716784, 676718150, 676786810, 676728558, 676791748, 676769132, 676703948, 676741108, 676773450, 676776364, 676752878,
676771378, 676773878, 676761138, 676775264, 676709242, 676734882, 676791598, 676722916, 676717460, 676736076, 676763200, 676730946, 676720002, 676745752, 676711366, 676718912, 676721888, 676750778, 676749310, 676767486, 676752386, 676729704, 676703606, 676782430, 676760126,
676734884, 676697726, 676760080, 676775644, 676779708, 676753976, 676749664, 676700652, 676776440, 676741766, 676782604, 676697512, 676740446, 676701350, 676700980, 676746070, 676743024, 676733778, 676781208, 676770556, 676768256, 676732326, 676761368, 676790130, 676752596,
676725438, 676707754, 676717824, 676710392, 676719700, 676771520, 676713160, 676747080, 676752622, 676707232, 676779706, 676789672, 676735522, 676756642, 676704662, 676785040, 676776784, 676738004, 676742178, 676763018, 676725542, 676759820, 676712590, 676698558, 676783680,
676777514, 676764016, 676742030, 676727258, 676712528, 676698818, 676753266, 676703900, 676769250, 676700574, 676773678, 676788606, 676702080, 676709458, 676764086, 676733324, 676741720, 676770470, 676755144, 676716330, 676784008, 676773098, 676756676, 676702516, 676794378,
676784760, 676695324, 676747064, 676707132, 676713496, 676768508, 676774240, 676791352, 676737048, 676764784, 676754888, 676748406, 676770808, 676767204
